Protein translocation > chloroplast > inner envelope Sec2 post-import insertion system > component SecA2
Hordeum vulgare, MapMan bin assignment (PLAZA 5.0)

Identifier: 23.1.4.1
Parent bin: Protein translocation > chloroplast > inner envelope Sec2 post-import insertion system

Genes assigned to this bin (1):
- Horvu_MOREX_4H01G118100
